# Protein homeostasis > protein quality control > ribosome-associated chaperone activities > co-chaperone (Jjj1)

Organism: Eragrostis curvula
Source: MapMan bin assignment (PLAZA 5.0)

Genes assigned to this bin (1):
- EJB05_01487

Identifier: 19.1.2.2
Parent bin: Protein homeostasis > protein quality control > ribosome-associated chaperone activities
